Polycomb repressive complex - Kwoniella dejecticola
KEGG pathway kdj03083
Organism: Kwoniella dejecticola (Eukaryotes > Fungi > Basidiomycetes > Tremellomycetes)
Genes are placed on KEGG's reference pathway by orthology. The organism may not use every step.
Class: Genetic Information Processing > Chromosome

Genes:
* I303_107826 (28971529): S-phase kinase-associated protein 1 [K03094]
* I303_106286 (28970004): casein kinase II subunit beta [K03115]
* I303_108608 (28970766): casein kinase II subunit beta [K03115]
* I303_100295 (28963994): (RefSeq) uncharacterized protein [K06067; EC 3.5.1.98]
* I303_104730 (28967989): (RefSeq) uncharacterized protein [K06067; EC 3.5.1.98]
* I303_106746 (28972311): (RefSeq) histone deacetylase RPD3 [K06067; EC 3.5.1.98]
* I303_106718 (28972339): (RefSeq) ubiquitin-conjugating enzyme E2 4 [K06689; EC 2.3.2.23]
* I303_106187 (28969904): (RefSeq) uncharacterized protein [K10276; EC 1.14.11.27]
* I303_108406 (28970966): histone-binding protein RBBP4 [K10752]
* I303_108580 (28970793): polycomb protein EED [K11462]
* I303_106401 (28972039): DDB1- and CUL4-associated factor 7 [K11805]
* I303_102817 (28966530): (RefSeq) uncharacterized protein [K11838; EC 3.4.19.12]
* I303_105077 (28969176): pre-rRNA-processing protein IPI1 [K14827]
* I303_101732 (28965831): COMPASS component SWD3 [K14963]
